(S)-allantoin degradation in Pseudocercospora fuligena

Class: Nitrogen metabolism. Proteins placed by automatic annotation (unreviewed entries).

Sub-pathway: allantoate from (S)-allantoin
Step 1 of 1: allantoinase (EC 3.5.2.5). Genes: HII31_08080 (A0A8H6RE90)
  (S)-allantoin + H2O = allantoate + H(+) [RHEA:17029]
